A KEGG organism pathway
Organism: Niabella insulamsoli (Prokaryotes > Bacteria > Bacteroidota > Niabella)
Derived from the reference map by orthology, which does not show that the pathway is active here.
Only part of this genome's gene assignments is listed here.

[Reactions]
  Digalactosyl-diacylglycerol => 1,2-Diacyl-3-beta-D-galactosyl-sn-glycerol. Digalactosyl-diacylglycerol + H2O <=> 1,2-Diacyl-3-beta-D-galactosyl-sn-glycerol + D-Galactose (R04470, EC 3.2.1.22). Catalysed by alpha-galactosidase: ABDK00_010370.
  D-Glycerate => 2-Phospho-D-glycerate. D-Glycerate + ATP <=> 2-Phospho-D-glycerate + ADP (R08572, EC 2.7.1.165). Catalysed by glycerate 2-kinase: ABDK00_015425.
  Acyl-[acyl-carrier protein] => Acyl phosphate. Acyl-[acyl-carrier protein] + Orthophosphate <=> Acyl phosphate + Acyl-carrier protein (R12240, EC 2.3.1.274). Catalysed by phosphate acyltransferase: plsX (ABDK00_006965).

This pathway is Glycerolipid metabolism - Niabella insulamsoli.
KEGG pathway nij00561
Class: Metabolism > Lipid metabolism
